GDP-L-fucose biosynthesis via de novo pathway in Hermanssonia centrifuga

Class: Nucleotide-sugar biosynthesis. Proteins placed by automatic annotation (unreviewed entries).

Other members. Genes: PHLCEN_2v8890 (A0A2R6NSA8), EW026_g760 (A0A4V3XBG8)
